Pathway: Porphyrin metabolism - Streptomyces fildesensis DSM 41987
KEGG pathway sfil00860
Organism: Streptomyces fildesensis DSM 41987 (Prokaryotes > Bacteria > Actinomycetota > Kitasatosporales)
The steps and any description are KEGG's general ones. This genome's genes are matched to them by orthology.
Only part of this genome's gene assignments is listed here.
Class: Metabolism > Metabolism of cofactors and vitamins

Reactions
- Cobalt-sirohydrochlorin => Cobalt-factor III. Cobalt-sirohydrochlorin + S-Adenosyl-L-methionine <=> Cobalt-factor III + S-Adenosyl-L-homocysteine (R05808, EC 2.1.1.151). Catalysed by precorrin-2/cobalt-factor-2 C20-methyltransferase: cobI (ACQFX6_11170).
- Cobalt-factor III => Cobalt-precorrin 4. S-Adenosyl-L-methionine + Cobalt-factor III + Reduced acceptor <=> S-Adenosyl-L-homocysteine + Cobalt-precorrin 4 + Acceptor (R11580, EC 2.1.1.272). Catalysed by cobalt-precorrin 5A hydrolase / cobalt-factor III methyltransferase / precorrin-3B C17-methyltransferase: cobJ (ACQFX6_11185).
- Cobalt-precorrin 5A => Cobalt-precorrin 5B. Cobalt-precorrin 5A + H2O <=> Cobalt-precorrin 5B + Acetaldehyde (R07772, EC 3.7.1.12). Catalysed by cobalt-precorrin 5A hydrolase / cobalt-factor III methyltransferase / precorrin-3B C17-methyltransferase: cobJ.
- Precorrin 2 => Precorrin 3A. S-Adenosyl-L-methionine + Precorrin 2 <=> S-Adenosyl-L-homocysteine + Precorrin 3A + H+ (R03948, EC 2.1.1.130). Catalysed by precorrin-2/cobalt-factor-2 C20-methyltransferase: cobI.
- Precorrin 3B => Precorrin 4. S-Adenosyl-L-methionine + Precorrin 3B <=> S-Adenosyl-L-homocysteine + Precorrin 4 (R05180, EC 2.1.1.131). Catalysed by cobalt-precorrin 5A hydrolase / cobalt-factor III methyltransferase / precorrin-3B C17-methyltransferase: cobJ.
- L-Glutamate => L-Glutamyl-tRNA(Glu). tRNA(Glu) + L-Glutamate + ATP <=> L-Glutamyl-tRNA(Glu) + Diphosphate + AMP (R05578, EC 6.1.1.17). Catalysed by glutamyl-tRNA synthetase: gltX (ACQFX6_27715).
